A KEGG organism pathway
Organism: Deinococcus proteolyticus (Prokaryotes > Bacteria > Deinococcota > Deinococcus)
Derived from the reference map by orthology, which does not show that the pathway is active here.

[Reaction sequence 1 (genes listed for only part of it)]
(1) Palmitoyl-CoA => trans-Hexadec-2-enoyl-CoA. Palmitoyl-CoA + FAD <=> trans-Hexadec-2-enoyl-CoA + FADH2 (R01279, EC 1.3.8.7). Catalysed by acyl-CoA dehydrogenase: Deipr_1111, Deipr_1936.
(2) trans-Hexadec-2-enoyl-CoA <=> (S)-3-Hydroxyhexadecanoyl-CoA. Reaction R04738. No gene is listed for this step.
(3) (S)-3-Hydroxyhexadecanoyl-CoA <=> 3-Oxopalmitoyl-CoA. (S)-3-Hydroxyhexadecanoyl-CoA + NAD+ <=> 3-Oxopalmitoyl-CoA + NADH + H+ (R04737, EC 1.1.1.35). Catalysed by 3-hydroxyacyl-CoA dehydrogenase: Deipr_0457.
(4) 3-Oxopalmitoyl-CoA <=> Tetradecanoyl-CoA + Acetyl-CoA. Tetradecanoyl-CoA + Acetyl-CoA <=> CoA + 3-Oxopalmitoyl-CoA (R03991, EC 2.3.1.16). Catalysed by acetyl-CoA acyltransferase: Deipr_0459.
(5) Tetradecanoyl-CoA => trans-Tetradec-2-enoyl-CoA. Tetradecanoyl-CoA + FAD <=> trans-Tetradec-2-enoyl-CoA + FADH2 (R03990, EC 1.3.8.7). Catalysed by acyl-CoA dehydrogenase: Deipr_1111, Deipr_1936.
(6) trans-Tetradec-2-enoyl-CoA <=> (S)-3-Hydroxytetradecanoyl-CoA. Reaction R04740. No gene is listed for this step.
(7) (S)-3-Hydroxytetradecanoyl-CoA <=> 3-Oxotetradecanoyl-CoA. (S)-3-Hydroxytetradecanoyl-CoA + NAD+ <=> 3-Oxotetradecanoyl-CoA + NADH (R04739, EC 1.1.1.35). Catalysed by 3-hydroxyacyl-CoA dehydrogenase: Deipr_0457.
(8) 3-Oxotetradecanoyl-CoA <=> Lauroyl-CoA + Acetyl-CoA. Lauroyl-CoA + Acetyl-CoA <=> CoA + 3-Oxotetradecanoyl-CoA (R03858, EC 2.3.1.16). Catalysed by acetyl-CoA acyltransferase: Deipr_0459.
(9) Lauroyl-CoA => 2-trans-Dodecenoyl-CoA. Lauroyl-CoA + FAD <=> 2-trans-Dodecenoyl-CoA + FADH2 (R03857, EC 1.3.8.7). Catalysed by acyl-CoA dehydrogenase: Deipr_1111, Deipr_1936.
(10) 2-trans-Dodecenoyl-CoA <=> (S)-3-Hydroxydodecanoyl-CoA. Reaction R04170. No gene is listed for this step.
(11) (S)-3-Hydroxydodecanoyl-CoA <=> 3-Oxododecanoyl-CoA. (S)-3-Hydroxydodecanoyl-CoA + NAD+ <=> 3-Oxododecanoyl-CoA + NADH + H+ (R04741, EC 1.1.1.35). Catalysed by 3-hydroxyacyl-CoA dehydrogenase: Deipr_0457.
(12) 3-Oxododecanoyl-CoA <=> Decanoyl-CoA + Acetyl-CoA. Decanoyl-CoA + Acetyl-CoA <=> CoA + 3-Oxododecanoyl-CoA (R04742, EC 2.3.1.16). Catalysed by acetyl-CoA acyltransferase: Deipr_0459.
(13) Decanoyl-CoA => trans-Dec-2-enoyl-CoA. Decanoyl-CoA + FAD <=> trans-Dec-2-enoyl-CoA + FADH2 (R04754, EC 1.3.8.7). Catalysed by acyl-CoA dehydrogenase: Deipr_1111, Deipr_1936.
(14) trans-Dec-2-enoyl-CoA <=> (S)-Hydroxydecanoyl-CoA. Reaction R04744. No gene is listed for this step.
(15) (S)-Hydroxydecanoyl-CoA <=> 3-Oxodecanoyl-CoA. (S)-Hydroxydecanoyl-CoA + NAD+ <=> 3-Oxodecanoyl-CoA + NADH + H+ (R04743, EC 1.1.1.35). Catalysed by 3-hydroxyacyl-CoA dehydrogenase: Deipr_0457.
(16) 3-Oxodecanoyl-CoA <=> Octanoyl-CoA + Acetyl-CoA. Octanoyl-CoA + Acetyl-CoA <=> CoA + 3-Oxodecanoyl-CoA (R03778, EC 2.3.1.16). Catalysed by acetyl-CoA acyltransferase: Deipr_0459.
(17) Octanoyl-CoA => trans-Oct-2-enoyl-CoA. Octanoyl-CoA + FAD <=> trans-Oct-2-enoyl-CoA + FADH2 (R03777, EC 1.3.8.7). Catalysed by acyl-CoA dehydrogenase: Deipr_1111, Deipr_1936.
(18) trans-Oct-2-enoyl-CoA <=> (S)-3-Hydroxyoctanoyl-CoA. Reaction R04746. No gene is listed for this step.
(19) (S)-3-Hydroxyoctanoyl-CoA <=> 3-Oxooctanoyl-CoA. (S)-3-Hydroxyoctanoyl-CoA + NAD+ <=> 3-Oxooctanoyl-CoA + NADH + H+ (R04745, EC 1.1.1.35). Catalysed by 3-hydroxyacyl-CoA dehydrogenase: Deipr_0457.
(20) 3-Oxooctanoyl-CoA <=> Hexanoyl-CoA + Acetyl-CoA. Hexanoyl-CoA + Acetyl-CoA <=> CoA + 3-Oxooctanoyl-CoA (R04747, EC 2.3.1.16). Catalysed by acetyl-CoA acyltransferase: Deipr_0459.
(21) Hexanoyl-CoA => trans-Hex-2-enoyl-CoA. Hexanoyl-CoA + FAD <=> trans-Hex-2-enoyl-CoA + FADH2 (R04751, EC 1.3.8.7). Catalysed by acyl-CoA dehydrogenase: Deipr_1111, Deipr_1936.
(22) trans-Hex-2-enoyl-CoA <=> (S)-Hydroxyhexanoyl-CoA. Reaction R04749. No gene is listed for this step.
(23) (S)-Hydroxyhexanoyl-CoA <=> 3-Oxohexanoyl-CoA. (S)-Hydroxyhexanoyl-CoA + NAD+ <=> 3-Oxohexanoyl-CoA + NADH + H+ (R04748, EC 1.1.1.35). Catalysed by 3-hydroxyacyl-CoA dehydrogenase: Deipr_0457.
(24) 3-Oxohexanoyl-CoA <=> Butanoyl-CoA + Acetyl-CoA. Acetyl-CoA + Butanoyl-CoA <=> CoA + 3-Oxohexanoyl-CoA (R01177, EC 2.3.1.16, 2.3.1.9). Catalysed by acetyl-CoA C-acetyltransferase: Deipr_0671; acetyl-CoA acyltransferase: Deipr_0459.
(25) Butanoyl-CoA => Crotonoyl-CoA. Butanoyl-CoA + FAD <=> FADH2 + Crotonoyl-CoA (R01175, EC 1.3.8.7). Catalysed by acyl-CoA dehydrogenase: Deipr_1111, Deipr_1936.
(26) Crotonoyl-CoA <=> (S)-3-Hydroxybutanoyl-CoA. Reaction R03026. No gene is listed for this step.
(27) (S)-3-Hydroxybutanoyl-CoA <=> Acetoacetyl-CoA. (S)-3-Hydroxybutanoyl-CoA + NAD+ <=> Acetoacetyl-CoA + NADH + H+ (R01975, EC 1.1.1.35). Catalysed by 3-hydroxyacyl-CoA dehydrogenase: Deipr_0457.
(28) Acetoacetyl-CoA <=> Acetyl-CoA. 2 Acetyl-CoA <=> CoA + Acetoacetyl-CoA (R00238, EC 2.3.1.16, 2.3.1.9). Catalysed by acetyl-CoA C-acetyltransferase: Deipr_0671; acetyl-CoA acyltransferase: Deipr_0459.

[Further reactions]
* Hexadecanoic acid <=> Palmitoyl-CoA. ATP + Hexadecanoic acid + CoA <=> AMP + Palmitoyl-CoA + Diphosphate (R01280, EC 6.2.1.3). Catalysed by long-chain-fatty-acid---CoA ligase: Deipr_0848.
* Glutaryl-CoA => Crotonoyl-CoA. Glutaryl-CoA + FAD <=> FADH2 + Crotonoyl-CoA + CO2 (R02487, EC 1.3.8.6). Catalysed by glutaryl-CoA dehydrogenase: Deipr_2207, Deipr_0348.

The pathway described above: Fatty acid degradation - Deinococcus proteolyticus
KEGG pathway dpt00071
Class: Metabolism > Lipid metabolism

[Modules complete in this genome]
* beta-Oxidation, acyl-CoA synthesis (M00086)
